Oxalate degradation in Streptomyces tsukubensis

Class: Metabolic intermediate degradation. Proteins placed by automatic annotation (unreviewed entries).

Sub-pathway: CO(2) and formate from oxalate
Step 1 of 2: formyl-CoA transferase (EC 2.8.3.16). Genes: frc (B1H18_06675, A0A1V4AEM8)
  formyl-CoA + oxalate = oxalyl-CoA + formate [RHEA:16545]
